Peptidoglycan recycling in Micromonospora coriariae

Class: Cell wall biogenesis. Proteins placed by automatic annotation (unreviewed entries).

Member: anhydro-N-acetylmuramic acid kinase (EC 2.7.1.170). Genes: anmK (GA0070607_0993, A0A1C4UQN0)
  1,6-anhydro-N-acetyl-beta-muramate + ATP + H2O = N-acetyl-D-muramate 6-phosphate + ADP + H(+) [RHEA:24952]
